# Biosynthesis of unsaturated fatty acids - Rhizobium indicum
KEGG pathway rii01040
Organism: Rhizobium indicum (Prokaryotes > Bacteria > Alphaproteobacteria > Rhizobium)
Derived from the reference map by orthology, which does not show that the pathway is active here.
Class: Metabolism > Lipid metabolism

Reactions:
  Palmitoyl-CoA => Hexadecanoic acid. Palmitoyl-CoA + H2O <=> CoA + Hexadecanoic acid (R01274, EC 3.1.2.2, 3.1.2.20, 3.1.2.-). Catalysed by acyl-CoA thioesterase I: FFM53_014370; acyl-CoA thioesterase II: tesB (FFM53_014180); acyl-CoA thioesterase: FFM53_023375.
